Vesicle trafficking > endocytic trafficking > ubiquitylated cargo adaptation > cargo deubiquitination
Arabidopsis thaliana, MapMan bin assignment (PLAZA 5.0)

Identifier: 22.4.3.2
Parent bin: Vesicle trafficking > endocytic trafficking > ubiquitylated cargo adaptation
Child terms with annotated genes: Vesicle trafficking > endocytic trafficking > ubiquitylated cargo adaptation > cargo deubiquitination > deubiquitinase (AMSH) (3); Vesicle trafficking > endocytic trafficking > ubiquitylated cargo adaptation > cargo deubiquitination > deubiquitinase recruiting protein (BRO1) (1)

Vesicle trafficking > endocytic trafficking > ubiquitylated cargo adaptation > cargo deubiquitination > deubiquitinase (AMSH) (3):
AMSH1, AMSH2, AMSH3

Vesicle trafficking > endocytic trafficking > ubiquitylated cargo adaptation > cargo deubiquitination > deubiquitinase recruiting protein (BRO1) (1):
AT1G15130
